D-alanine biosynthesis in Ornithinimicrobium ciconiae

Class: Amino-acid biosynthesis. Proteins placed by automatic annotation (unreviewed entries).

Sub-pathway: D-alanine from L-alanine
Step 1 of 1: alanine racemase (EC 5.1.1.1). Genes: alr (FNH13_16275, A0A516GDU9)
  L-alanine = D-alanine [RHEA:20249]
